Organism: Fusarium phyllophilum. Proteins placed by automatic annotation (unreviewed entries).

Sub-pathway: 3,4-dihydroxybenzoate from 3-dehydroquinate
Step 1 of 2: 3-dehydroquinate dehydratase (EC 4.2.1.10). Genes: qutE (FPHYL_1231, A0A8H5KE73)
  3-dehydroquinate = 3-dehydroshikimate + H2O [RHEA:21096]

Pathway: 3,4-dihydroxybenzoate biosynthesis (aromatic compound metabolism) in Fusarium phyllophilum.
